Organism: Trinickia fusca. Proteins placed by automatic annotation (unreviewed entries).

Member: chorismate lyase (EC 4.1.3.40). Genes: ubiC (D7S89_21450, A0A494X9P0)
  chorismate = 4-hydroxybenzoate + pyruvate [RHEA:16505]
Member: 4-hydroxybenzoate polyprenyltransferase (EC 2.5.1.39). Genes: ubiA (D7S89_08280, A0A494XKQ7)
  all-trans-octaprenyl diphosphate + 4-hydroxybenzoate = 4-hydroxy-3-(all-trans-octaprenyl)benzoate + diphosphate [RHEA:27782]
Member: 2-methoxy-6-polyprenyl-1,4-benzoquinol methylase (EC 2.1.1.201); demethylmenaquinone methyltransferase (EC 2.1.1.163). Genes: ubiE (D7S89_10285, A0A494XEI9)
  a 2-methoxy-6-(all-trans-polyprenyl)benzene-1,4-diol + S-adenosyl-L-methionine = a 5-methoxy-2-methyl-3-(all-trans-polyprenyl)benzene-1,4-diol + S-adenosyl-L-homocysteine + H(+) [RHEA:28286]
  a 2-demethylmenaquinol + S-adenosyl-L-methionine = a menaquinol + S-adenosyl-L-homocysteine + H(+) [RHEA:42640]
Member: 4-hydroxy-3-polyprenylbenzoate decarboxylase (EC 4.1.1.98). Genes: ubiD (D7S89_06920, A0A494XM11)
  a 4-hydroxy-3-(all-trans-polyprenyl)benzoate + H(+) = a 2-(all-trans-polyprenyl)phenol + CO2 [RHEA:41680]
Member: 3-demethylubiquinol 3-O-methyltransferase (EC 2.1.1.64); 2-polyprenyl-6-hydroxyphenol methylase (EC 2.1.1.222). Genes: ubiG (D7S89_00515, A0A494XVI5)
  a 3-demethylubiquinol + S-adenosyl-L-methionine = a ubiquinol + S-adenosyl-L-homocysteine + H(+) [RHEA:44380]
  a 3-(all-trans-polyprenyl)benzene-1,2-diol + S-adenosyl-L-methionine = a 2-methoxy-6-(all-trans-polyprenyl)phenol + S-adenosyl-L-homocysteine + H(+) [RHEA:31411]
Member: 3-demethoxyubiquinol 3-hydroxylase (EC 1.14.99.60). Genes: coq7 (D7S89_09220, A0A494XKP6)
  a 5-methoxy-2-methyl-3-(all-trans-polyprenyl)benzene-1,4-diol + AH2 + O2 = a 3-demethylubiquinol + A + H2O [RHEA:50908]
Other members. Genes: D7S89_23755 (A0A494X8D0), ubiB (D7S89_10270, A0A494XH96), D7S89_08515 (A0A494XKG4), ubiK (D7S89_10785, A0A494XKS4), ubiJ (D7S89_10275, A0A494XNP3)

Pathway: ubiquinone biosynthesis (cofactor biosynthesis) in Trinickia fusca.
